Polypeptide chain elongation in Fonticella tunisiensis

Class: Protein biosynthesis. Proteins placed by automatic annotation (unreviewed entries).

Other members. Genes: efp (EDD71_105136, A0A4R7KSQ3)
